L-isoleucine biosynthesis in Volvox reticuliferus

Class: Amino-acid biosynthesis. Proteins placed by automatic annotation (unreviewed entries).

Sub-pathway: 2-oxobutanoate from L-threonine
Step 1 of 1: threonine ammonia-lyase (EC 4.3.1.19). Genes: Vretifemale_18867 (A0A8J4GVM0)
  L-threonine = 2-oxobutanoate + NH4(+) [RHEA:22108]

Sub-pathway: L-isoleucine from 2-oxobutanoate
Step 3 of 4: dihydroxy-acid dehydratase (EC 4.2.1.9). Genes: Vretifemale_17194 (A0A8J4CT95)
  (2R,3R)-2,3-dihydroxy-3-methylpentanoate = (S)-3-methyl-2-oxopentanoate + H2O [RHEA:27694]
  (2R)-2,3-dihydroxy-3-methylbutanoate = 3-methyl-2-oxobutanoate + H2O [RHEA:24809]

Not placed at a step:
Other members. Genes: Vretifemale_19653 (A0A8J4LZG1)
